Organism: Ruegeria halocynthiae. Proteins placed by automatic annotation (unreviewed entries).

Sub-pathway: AMP from IMP
Step 1 of 2: adenylosuccinate synthase (EC 6.3.4.4). Genes: purA (SAMN05444358_1011173, A0A1H2ULD1)
  IMP + L-aspartate + GTP = N(6)-(1,2-dicarboxyethyl)-AMP + GDP + phosphate + 2 H(+) [RHEA:15753]
Step 2 of 2: adenylosuccinate lyase (EC 4.3.2.2). Genes: SAMN05444358_101357 (A0A1H2S4Y4)
  N(6)-(1,2-dicarboxyethyl)-AMP = fumarate + AMP [RHEA:16853]
  (2S)-2-[5-amino-1-(5-phospho-beta-D-ribosyl)imidazole-4-carboxamido]succinate = 5-amino-1-(5-phospho-beta-D-ribosyl)imidazole-4-carboxamide + fumarate [RHEA:23920]

Pathway: AMP biosynthesis via de novo pathway (purine metabolism) in Ruegeria halocynthiae.
